# Protein homeostasis > ubiquitin-proteasome system > membrane-associated protein degradation > ER-associated protein degradation (ERAD) > HRD1 E3 ubiquitin ligase complex > adaptor protein component HRD3

Organism: Secale cereale
Source: MapMan bin assignment (PLAZA 5.0)

Genes assigned to this bin (1):
- GWHGASIY038431

Identifier: 19.2.4.2.1.3
Parent bin: Protein homeostasis > ubiquitin-proteasome system > membrane-associated protein degradation > ER-associated protein degradation (ERAD) > HRD1 E3 ubiquitin ligase complex
